L-valine biosynthesis in Acinetobacter vivianii

Class: Amino-acid biosynthesis. Proteins placed by automatic annotation (unreviewed entries).

Sub-pathway: L-valine from pyruvate
Step 1 of 4: acetolactate synthase (EC 2.2.1.6). Genes: F892_00157 (N9Q9H0), F892_00158 (U3H1W3)
  2 pyruvate + H(+) = (2S)-2-acetolactate + CO2 [RHEA:25249]
Step 2 of 4: ketol-acid reductoisomerase (NADP(+)) (EC 1.1.1.86); ketol-acid reductoisomerase [NAD(P)(+)] (EC 1.1.1.383). Genes: ilvC (F892_00156, N9Q0Y7)
  (2R)-2,3-dihydroxy-3-methylbutanoate + NADP(+) = (2S)-2-acetolactate + NADPH + H(+) [RHEA:22068]
  (2R,3R)-2,3-dihydroxy-3-methylpentanoate + NADP(+) = (S)-2-ethyl-2-hydroxy-3-oxobutanoate + NADPH + H(+) [RHEA:13493]
Step 3 of 4: dihydroxy-acid dehydratase (EC 4.2.1.9). Genes: ilvD (F892_03718, N9PZC6)
  (2R,3R)-2,3-dihydroxy-3-methylpentanoate = (S)-3-methyl-2-oxopentanoate + H2O [RHEA:27694]
  (2R)-2,3-dihydroxy-3-methylbutanoate = 3-methyl-2-oxobutanoate + H2O [RHEA:24809]
Step 4 of 4: branched-chain-amino-acid transaminase (EC 2.6.1.42). Genes: ilvE (F892_03153, N8V1W7)
  L-leucine + 2-oxoglutarate = 4-methyl-2-oxopentanoate + L-glutamate [RHEA:18321]
  L-valine + 2-oxoglutarate = 3-methyl-2-oxobutanoate + L-glutamate [RHEA:24813]
  L-isoleucine + 2-oxoglutarate = (S)-3-methyl-2-oxopentanoate + L-glutamate [RHEA:24801]
